1-deoxy-D-xylulose 5-phosphate biosynthesis in Nesterenkonia xinjiangensis

Class: Metabolic intermediate biosynthesis. Proteins placed by automatic annotation (unreviewed entries).

Sub-pathway: 1-deoxy-D-xylulose 5-phosphate from D-glyceraldehyde 3-phosphate and pyruvate
Step 1 of 1: 1-deoxy-D-xylulose-5-phosphate synthase (EC 2.2.1.7). Genes: dxs (HNR09_003044, A0A7Z0GR75)
  D-glyceraldehyde 3-phosphate + pyruvate + H(+) = 1-deoxy-D-xylulose 5-phosphate + CO2 [RHEA:12605]
